Organism: Spirosoma linguale DSM 74, genome GCA_000024525.1 (Bacteroidota); 2 of 27 orthologous groups of one pathway present.

- PilF, Type IV pilus assembly pilotin PilF, contains TPR repeats (COG3063): Slin_1485 (ADB37535.1, 289 aa), Slin_3219 (ADB39230.1, 749 aa), Slin_4396 (ADB40377.1, 602 aa), Slin_4945 (ADB40923.1, 813 aa), Slin_5584 (ADB41549.1, 451 aa)
- PilJ, PilJ domain of type IV pilus chemoreceptor PilJ (COG6004): Slin_5408 (ADB41375.1, 494 aa)
Not found in this genome: EpsS (COG6003), FimT (COG4970), GspC (COG3031), GspD (COG1450), GspE (COG2804), GspF (COG1459), GspL (COG4972), GspM (COG3166), GspN (COG6001), GspO (COG1989), GspO (COG2165), GspS (COG6002), ComE (COG4796), PulJ (COG4795), PilO (COG3167), FimV (COG3170), PilA (COG4969), PilE (COG4968), PilT (COG2805), PilV (COG4967), PilW (COG4966), PilX (COG4726), PilY1 (COG3419), PilX2 (COG6006), PilY2 (COG6005)

Pathway or system: Type II secretion/Type IV pili.
